Organism: Homo sapiens
Category: Metabolite Pathway / Drug Action

Description
Segesterone acetate, also known as Annovera, is a synthetic progestin derived from 19-norprogesterone. This drug is very potent; it mediates progestational activity 100 times higher than that of progesterone. It is used as a contraceptive but also as a treatment for endometriosis in South American countries. Segesterone acetate binds selectively to progesterone receptors. This drug differs from other contraceptives because it needs to be administered parenterally since it is rapidly metabolized in the liver. Segesterone acetate is not active when taken orally, but it is proved to be an anti-ovulatory agent when given in implants, vaginal rings, or percutaneous gel. This drug acts by binding as an agonist to the progesterone receptors in the hypothalamus, this causes the level of production of Gonadotropin hormone-releasing hormone (GnRH) to increase. This lower the transcription of Luteinizing Hormone (LH) and Follicle-Stimulating Hormone (FSH) in the pituitary gland. This prevents ovulation by blocking the midcycle surge in LH, resulting in the inhibition of ovarian follicles. This drug is administered as a vaginal ring that is releasing the hormone for 21 days. The cycle of 21 days can be repeated for 13 cycles. This vaginal ring also contains ethinyl estradiol.

Reactions among these elements
1. 17-Hydroxyprogesterone => Androstenedione; catalyst: Steroid 17-alpha-hydroxylase/17,20 lyase (CYP17A1)
2. 17a-Hydroxypregnenolone => Dehydroepiandrosterone; catalyst: Steroid 17-alpha-hydroxylase/17,20 lyase (CYP17A1)
3. Adenosine triphosphate => cAMP + Pyrophosphate; catalyst: Guanine nucleotide-binding protein alpha (GNAS), Adenylate cyclase bound to G(s) subunit alpha (ADCY2, GNAS), Adenylate cyclase type 1 (ADCY1), Adenylyl cyclase complex (ADCY1, ADCY2, ADCY3, ADCY5, ADCY6, ADCY7, ADCY8, ADCY9, ADCY4)
4. Adenosine triphosphate => cAMP; catalyst: Guanine nucleotide-binding protein alpha (GNAS)
5. Adenosine triphosphate => cAMP + 2 Phosphate; catalyst: Adenylate cyclase type 1 (ADCY1)

Proteins
Lutropin subunit beta (LHB, P01229); KiSS-1 receptor (KISS1R, Q969F8); Gonadotropin-releasing hormone receptor (GNRHR, P30968); Early growth response protein 1 (EGR1, P18146); Cyclic AMP-dependent transcription factor ATF-3 (ATF3, P18847); Splicing factor 1 (SF1, Q15637); Follitropin subunit beta (FSHB, P01225); Glycoprotein hormones alpha chain (CGA, P01215); Catenin beta-1 (CTNNB1, P35222); Proto-oncogene c-Fos (FOS, P01100); Transcription factor AP-1 (JUN, P05412); Lutropin-choriogonadotropic hormone receptor (LHCGR, P22888); Follicle-stimulating hormone receptor (FSHR, P23945); Guanine nucleotide-binding protein G(s) subunit alpha isoforms short (GNAS, P63092); Guanine nucleotide-binding protein G(I)/G(S)/G(O) subunit gamma-12 (GNG12, Q9UBI6); Guanine nucleotide-binding protein G(i) subunit alpha-1 (GNAI1, P63096); Guanine nucleotide-binding protein G(I)/G(S)/G(T) subunit beta-1 (GNB1, P62873); Adenylate cyclase type 1 (ADCY1, Q08828); cAMP-dependent protein kinase catalytic subunit alpha (PRKACA, P17612); cAMP-dependent protein kinase catalytic subunit gamma (PRKACG, P22612); cAMP-dependent protein kinase catalytic subunit beta (PRKACB, P22694); Steroidogenic acute regulatory protein, mitochondrial (STAR, P49675); Membrane-associated progesterone receptor component 1 (PGRMC1, O00264); Transcription factor Sp1 (SP1, P08047); Testosterone 17-beta-dehydrogenase 3 (HSD17B3, P37058); Estradiol 17-beta-dehydrogenase 1 (HSD17B1, P14061); Cytochrome P450 1B1 (CYP1B1, Q16678); Cytochrome P450 1A1 (CYP1A1, P04798); Steroid 17-alpha-hydroxylase/17,20 lyase (CYP17A1, P05093); ATP-sensitive inward rectifier potassium channel 12 (KCNJ12, Q14500); Phospholipase B

Genes in the diagram
GNRH1, KISS1, PLB1

Compounds and other labels in the diagram
1,2-Diacyl-sn-glycerol (dioctadecanoyl, n-C18:0); 17-Hydroxyprogesterone; 17a-Hydroxypregnenolone; 2-Hydroxyestradiol; 4-Hydroxyestradiol; 5-Androstenediol; Adenosine triphosphate; Androstenedione; Calcium; Cholesterol; Dehydroepiandrosterone; Estrogen; Estrone; Glycoprotein; Inhibition; Inositol 1,4,5-trisphosphate; Magnesium; PIP2(16:0/16:2(9Z,12Z)); Potassium; Pregnenolone; Progesterone; Pyrophosphate; Testosterone; Water

References
PMID 29126136, PMID 29097225, PMID 19434887, PMID 11108869, PMID 10561657, PMID 15653466, PMID 16705068, PMID 19116240, PMID 3024157, PMID 3025870, PMID 3500022, PMID 3274893, PMID 2779585, PMID 2139411, PMID 2082186, PMID 9709959, PMID 8075637

Pathway: Segesterone acetate Action Pathway (SMP0126542, PW128142)